Pimeloyl-CoA biosynthesis in Hydrogenobacter hydrogenophilus

Class: Metabolic intermediate metabolism. Proteins placed by automatic annotation (unreviewed entries).

Sub-pathway: pimeloyl-CoA from pimelate
Step 1 of 1: 6-carboxyhexanoate--CoA ligase (EC 6.2.1.14). Genes: bioW (SAMN06265353_0732, A0A285NVX5)
  heptanedioate + ATP + CoA = 6-carboxyhexanoyl-CoA + AMP + diphosphate [RHEA:14781]
